A KEGG organism pathway
Organism: Mycobacterium burgundiense (Prokaryotes > Bacteria > Actinomycetota > Mycolicibacterium)
Projected from a reference pathway through KEGG orthologs, so not all of it need apply to this organism.
Only part of this genome's gene assignments is listed here.

## Reactions
* 1D-myo-Inositol 3-phosphate => myo-Inositol. 1D-myo-Inositol 3-phosphate + H2O <=> myo-Inositol + Orthophosphate (R01187, EC 3.1.3.25). Catalysed by myo-inositol-1(or 4)-monophosphatase: MU0053_002619, MU0053_003042.
* Inositol 1-phosphate => myo-Inositol. Inositol 1-phosphate + H2O <=> myo-Inositol + Orthophosphate (R01185, EC 3.1.3.25). Catalysed by myo-inositol-1(or 4)-monophosphatase: MU0053_002619, MU0053_003042.
* myo-Inositol <=> 2,4,6/3,5-Pentahydroxycyclohexanone. myo-Inositol + NAD+ <=> 2,4,6/3,5-Pentahydroxycyclohexanone + NADH + H+ (R01183, EC 1.1.1.18). Catalysed by myo-inositol 2-dehydrogenase / D-chiro-inositol 1-dehydrogenase: MU0053_001628.
* 2,4,6/3,5-Pentahydroxycyclohexanone <=> 3D-3,5/4-Trihydroxycyclohexane-1,2-dione. 2,4,6/3,5-Pentahydroxycyclohexanone <=> 3D-3,5/4-Trihydroxycyclohexane-1,2-dione + H2O (R02782, EC 4.2.1.44). Catalysed by inosose dehydratase: MU0053_001627.
* 3D-3,5/4-Trihydroxycyclohexane-1,2-dione => 5-Deoxy-D-glucuronate. 3D-3,5/4-Trihydroxycyclohexane-1,2-dione + H2O <=> 5-Deoxy-D-glucuronate (R08603, EC 3.7.1.22). Catalysed by 3D-(3,5/4)-trihydroxycyclohexane-1,2-dione acylhydrolase (decyclizing): iolD (MU0053_001618).
* 5-Deoxy-D-glucuronate <=> 2-Deoxy-5-keto-D-gluconic acid (R08503, EC 5.3.1.30). Catalysed by 5-deoxy-glucuronate isomerase: iolB (MU0053_001619).
* 2-Deoxy-5-keto-D-gluconic acid => 2-Deoxy-5-keto-D-gluconic acid 6-phosphate. 2-Deoxy-5-keto-D-gluconic acid + ATP <=> 2-Deoxy-5-keto-D-gluconic acid 6-phosphate + ADP (R05661, EC 2.7.1.92). Catalysed by 5-dehydro-2-deoxygluconokinase: iolC (MU0053_001621).
* 3-Oxopropanoate => Acetyl-CoA. 3-Oxopropanoate + CoA + NAD+ <=> Acetyl-CoA + CO2 + NADH + H+ (R00705, EC 1.2.1.18, 1.2.1.27). Catalysed by malonate-semialdehyde dehydrogenase (acetylating) / methylmalonate-semialdehyde dehydrogenase: MU0053_001535, MU0053_003778.
* 3-Oxopropanoate => Acetyl-CoA. 3-Oxopropanoate + CoA + NADP+ <=> Acetyl-CoA + CO2 + NADPH + H+ (R00706, EC 1.2.1.18). Catalysed by malonate-semialdehyde dehydrogenase (acetylating) / methylmalonate-semialdehyde dehydrogenase: MU0053_001535, MU0053_003778.
* Glycerone phosphate => D-Glyceraldehyde 3-phosphate. D-Glyceraldehyde 3-phosphate <=> Glycerone phosphate (R01015, EC 5.3.1.1). Catalysed by triosephosphate isomerase (TIM): tpiA (MU0053_002732).
* myo-Inositol 4-phosphate => myo-Inositol. myo-Inositol 4-phosphate + H2O <=> myo-Inositol + Orthophosphate (R01186, EC 3.1.3.25). Catalysed by myo-inositol-1(or 4)-monophosphatase: MU0053_002619, MU0053_003042.
* D-Glucose 6-phosphate <=> 1D-myo-Inositol 3-phosphate (R07324, EC 5.5.1.4). Catalysed by myo-inositol-1-phosphate synthase: MU0053_005151.
* 1D-chiro-Inositol <=> 1-Keto-D-chiro-inositol. 1D-chiro-Inositol + NAD+ <=> 1-Keto-D-chiro-inositol + NADH + H+ (R09951, EC 1.1.1.369). Catalysed by myo-inositol 2-dehydrogenase / D-chiro-inositol 1-dehydrogenase: MU0053_001628.

This pathway is Inositol phosphate metabolism - Mycobacterium burgundiense.
KEGG pathway mbug00562
Class: Metabolism > Carbohydrate metabolism
